Alpha-ribazole biosynthesis in Martinezella miluonensis

Class: Nucleoside biosynthesis. Proteins placed by automatic annotation (unreviewed entries).

Sub-pathway: alpha-ribazole from 5,6-dimethylbenzimidazole
Step 1 of 2: nicotinate-nucleotide--dimethylbenzimidazole phosphoribosyltransferase (EC 2.4.2.21). Genes: cobT (GA0061102_104738, A0A1C3WYY1)
  5,6-dimethylbenzimidazole + nicotinate beta-D-ribonucleotide = alpha-ribazole 5'-phosphate + nicotinate + H(+) [RHEA:11196]
